# RNA processing > pre-mRNA splicing > U1/U2/U4/U5-associated Sm accessory ribonucleoprotein complex > component Sm-B

Organism: Triticum turgidum
Source: MapMan bin assignment (PLAZA 5.0)

Genes assigned to this bin (2):
- TRITD2Av1G130150
- TRITD2Bv1G123700

Identifier: 16.2.2.1
Parent bin: RNA processing > pre-mRNA splicing > U1/U2/U4/U5-associated Sm accessory ribonucleoprotein complex
